One subsystem of EMBL GEMs Streptococcus merionis DSM 19192, a genome-scale metabolic model of Streptococcus merionis DSM 19192: 4 reactions and 4 genes.
The model file names no subsystems; reactions are grouped by the subsystem or pathway that their identifiers have in BiGG, VMH, KEGG or MetaCyc, so a group may be only a fragment of its pathway.

1. Beta-glucoside kinase
   ATP + H2O + Cellobiose -> ADP + D-Glucose 6-phosphate + D-Glucose + H+  (cytosol)
   Genes: WP_018373607.1

2. Beta-fructofuranosidase
   H2O + Alpha,alpha'-Trehalose 6-phosphate -> D-Fructose + D-Glucose 6-phosphate  (cytosol)
   Genes: WP_018373952.1

3. Maltose 6  phosphate glucosidase, EC 3.2.1.122
   H2O + Maltose 6'-phosphate -> D-Glucose 6-phosphate + D-Glucose  (cytosol)
   Genes: WP_018373952.1

4. Alpha glucosidase, EC 3.2.1.20
   H2O + Maltose -> 2 D-Glucose  (cytosol)
   Genes: WP_018374552.1 or WP_026217009.1

Subsystem: Starch and sucrose metabolism